(S)-3-hydroxy-3-methylglutaryl-CoA degradation in Kiloniella litopenaei

Class: Metabolic intermediate metabolism. Proteins placed by automatic annotation (unreviewed entries).

Sub-pathway: acetoacetate from (S)-3-hydroxy-3-methylglutaryl-CoA
Step 1 of 1: hydroxymethylglutaryl-CoA lyase (EC 4.1.3.4). Genes: WH95_06620 (A0A0M2RAC4)
  (3S)-3-hydroxy-3-methylglutaryl-CoA = acetoacetate + acetyl-CoA [RHEA:24404]
